Organism: Populus trichocarpa
Source: MapMan bin assignment (PLAZA 5.0)

Genes assigned to this bin (2):
- LOC7495696 (ferredoxin-dependent glutamate synthase, chloroplastic)
- LOC7458925 (ferredoxin-dependent glutamate synthase 1, chloroplastic/mitochondrial)

MapMan bin: Nutrient uptake > nitrogen assimilation > ammonium assimilation > glutamate synthase activities > Fd-dependent glutamate synthase (Fd-GOGAT)
Identifier: 25.1.4.2.1
Parent bin: Nutrient uptake > nitrogen assimilation > ammonium assimilation > glutamate synthase activities
